Organism: Campylobacter estrildidarum. Proteins placed by automatic annotation (unreviewed entries).

Sub-pathway: dUMP from dCTP (dUTP route)
Step 1 of 2: dCTP deaminase (EC 3.5.4.13). Genes: dcd (CQA69_08050, A0A4U7BCI5)
  dCTP + H2O + H(+) = dUTP + NH4(+) [RHEA:22680]

Pathway: dUMP biosynthesis (pyrimidine metabolism) in Campylobacter estrildidarum.
